MapMan bin: Photosynthesis > photophosphorylation > ATP synthase complex > peripheral CF1 subcomplex > subunit delta
Species: Aegilops tauschii
Database: MapMan bin assignment (PLAZA 5.0)
Identifier: 1.1.9.2.4
Parent bin: Photosynthesis > photophosphorylation > ATP synthase complex > peripheral CF1 subcomplex

Genes assigned to this bin (1):
- AET6Gv20753200
